Hydrogen sulfide biosynthesis in Roseovarius gaetbuli

Class: Sulfur metabolism. Proteins placed by automatic annotation (unreviewed entries).

Sub-pathway: sulfite from sulfate
Step 1 of 3: sulfate adenylyltransferase (EC 2.7.7.4). Genes: cysD (ROG8370_00752, A0A1X6YIF1)
  sulfate + ATP + H(+) = adenosine 5'-phosphosulfate + diphosphate [RHEA:18133]
Step 1 of 3: sulfate adenylyltransferase (EC 2.7.7.4); adenylyl-sulfate kinase (EC 2.7.1.25). Genes: cysNC (ROG8370_00753, A0A1X6YI00), sat (ROG8370_02200, A0A1X6ZFG2)
  sulfate + ATP + H(+) = adenosine 5'-phosphosulfate + diphosphate [RHEA:18133]
  adenosine 5'-phosphosulfate + ATP = 3'-phosphoadenylyl sulfate + ADP + H(+) [RHEA:24152]
